Organism: Corynebacterium doosanense CAU 212 = DSM 45436. Proteins placed by automatic annotation (unreviewed entries).

Other members. Genes: pafA (CDOO_07310, A0A097IG13)

Pathway: protein pupylation (protein modification) in Corynebacterium doosanense CAU 212 = DSM 45436.
